Pathway: Sulfur metabolism - Abyssicoccus albus
KEGG pathway sbac00920
Organism: Abyssicoccus albus (Prokaryotes > Bacteria > Bacilli > Abyssicoccus)
Projected from a reference pathway through KEGG orthologs, so not all of it need apply to this organism.
Class: Metabolism > Energy metabolism

## Cysteine biosynthesis, serine => cysteine (module M00021, complete in this genome)
(1) L-Serine => O-Acetyl-L-serine. L-Serine + Acetyl-CoA <=> O-Acetyl-L-serine + CoA (R00586, EC 2.3.1.30). Catalysed by serine O-acetyltransferase: BVH56_08020.
(2) O-Acetyl-L-serine + Hydrogen sulfide => L-Cysteine. O-Acetyl-L-serine + Hydrogen sulfide <=> L-Cysteine + Acetate (R00897, EC 2.5.1.47). Catalysed by cysteine synthase: BVH56_08425.

## Further reactions
  3'-Phosphoadenylyl sulfate => Adenylyl sulfate. 3'-Phosphoadenylyl sulfate + H2O <=> Adenylyl sulfate + Orthophosphate (R00508, EC 3.1.3.7). Catalysed by bifunctional oligoribonuclease and PAP phosphatase NrnA: BVH56_05895.
  L-Homocysteine => Hydrogen sulfide. L-Homocysteine + H2O <=> Hydrogen sulfide + Ammonia + 2-Oxobutanoate (R01283, EC 4.4.1.2). Catalysed by cystathionine gamma-lyase / homocysteine desulfhydrase: BVH56_07765.
  Thiosulfate => Sulfite. Thiosulfate + Cyanide ion <=> Sulfite + Thiocyanate (R01931, EC 2.8.1.1). Catalysed by thiosulfate/3-mercaptopyruvate sulfurtransferase: BVH56_04250.

## Modules complete in this genome
  Cysteine biosynthesis, serine => cysteine (M00021)
